Pathway: Protein export - Deferribacter desulfuricans
KEGG pathway ddf03060
Organism: Deferribacter desulfuricans (Prokaryotes > Bacteria > Deferribacterota > Deferribacter)
Derived from the reference map by orthology, which does not show that the pathway is active here.
Class: Genetic Information Processing > Folding, sorting and degradation

[Genes]
  secY (DEFDS_1753): preprotein translocase subunit Y [K03076]
  secE (DEFDS_1785): preprotein translocase subunit E [K03073]
  secG (DEFDS_0130): preprotein translocase subunit G [K03075]
  secD (DEFDS_0094): preprotein translocase subunit D [K03072]
  secF (DEFDS_0095): preprotein translocase subunit F [K03074]
  DEFDS_0093: preprotein translocase subunit YajC [K03210]
  DEFDS_0349: preprotein translocase YidC subunit [K03217]
  secA (DEFDS_0046): preprotein translocase, subunit A [K03070; EC 7.4.2.8]
  ffh (DEFDS_0255): signal recognition particle protein [K03106; EC 3.6.5.4]
  ftsY (DEFDS_1340): signal recognition particle receptor FtsY [K03110]
  DEFDS_0987: twin-arginine translocation protein, TatA/E family [K03116]
  tatB (DEFDS_2139): twin-arginine translocation system component TatB [K03116]
  tatC (DEFDS_2140): twin-arginine translocation system component TatC [K03118]
  lepB (DEFDS_0117): signal peptidase I [K03100; EC 3.4.21.89]
  DEFDS_1186: lipoprotein signal peptidase II [K03101; EC 3.4.23.36]
